Paracidovorax citrulli KACC 17005
=================================

Carbohydrate-active enzymes of this genome, by CAZy family (locus or protein name [GenBank protein]).
Taxonomy ID: 80869
Lineage: cellular organisms; Bacteria; Pseudomonadati; Pseudomonadota; Betaproteobacteria; Burkholderiales; Comamonadaceae; Paracidovorax
Glycoside Hydrolases (GH) in 37 proteins; GlycosylTransferases (GT) in 41 proteins; Polysaccharide Lyases (PL) in 2 proteins; Carbohydrate Esterases (CE) in 3 proteins; Carbohydrate-Binding Modules (CBM) in 13 proteins

GH3 (1): QRO08_18860 (NagZ) [WIY51403.1]
GH5 (1): QRO08_12750 [WIY46731.1]
GH5+CBM2 (1): QRO08_08440 [WIY50579.1]
GH10 (1): QRO08_06410 [WIY50200.1]
GH13 (2): QRO08_08040 [WIY50505.1]; QRO08_08035 (TreS) [WIY50504.1]
GH15 (1): QRO08_03200 [WIY51317.1]
GH18 (1): QRO08_07170 [WIY50339.1]
GH23 (7): QRO08_18135 [WIY51397.1]; QRO08_06000 [WIY50125.1]; QRO08_11695 [WIY51187.1]; QRO08_22550 [WIY48561.1]; QRO08_11290 [WIY51109.1]; QRO08_03240 [WIY49599.1]; QRO08_13045 [WIY46785.1]
GH24 (3): QRO08_03700 [WIY49689.1]; QRO08_16075 [WIY47345.1]; QRO08_12630 [WIY46707.1]
GH37 (2): QRO08_08515 (TreF) [WIY50593.1]; QRO08_23895 (TreA) [WIY48820.1]
GH73 (1): QRO08_02065 (FlgJ) [WIY49377.1]
GH77+GH13 (1): QRO08_13005 [WIY46779.1]
GH98+CBM35 (1): QRO08_02755 [WIY49505.1]
GH102 (1): QRO08_00855 [WIY49160.1]
GH103 (2): QRO08_08725 (MltB) [WIY51345.1]; QRO08_14305 [WIY47021.1]
GH135 (2): QRO08_19710 [WIY48025.1]; QRO08_19715 [WIY48026.1]
GH166+CE21 (1): QRO08_19675 [WIY48018.1]
GH186 (1): QRO08_24270 [WIY48890.1]
GHnc (3): QRO08_22285 [WIY48516.1]; QRO08_19195 [WIY47934.1]; QRO08_15225 (MltG) [WIY47191.1]
GT1 (1): QRO08_00810 [WIY49153.1]
GT2 (7): QRO08_23625 [WIY48771.1]; QRO08_03965 [WIY49740.1]; QRO08_03555 [WIY49660.1]; QRO08_02175 [WIY49399.1]; QRO08_21905 [WIY48444.1]; QRO08_20550 (MdoH) [WIY48187.1]; QRO08_18405 [WIY51398.1]
GT2+GTnc (1): QRO08_03550 [WIY49659.1]
GT4 (10): QRO08_23630 [WIY48772.1]; QRO08_08270 [WIY50548.1]; QRO08_08255 [WIY50545.1]; QRO08_18825 (fragment) [WIY47865.1]; QRO08_20120 [WIY48104.1]; QRO08_19700 (PelF) [WIY48023.1]; QRO08_20110 [WIY48102.1]; QRO08_20125 [WIY48105.1]; QRO08_20090 [WIY48098.1]; QRO08_18810 [WIY47862.1]
GT4+GT2 (1): QRO08_20085 [WIY48097.1]
GT5 (1): QRO08_13010 (GlgA) [WIY46780.1]
GT19 (1): QRO08_15485 (LpxB) [WIY47235.1]
GT20 (2): QRO08_08300 [WIY50552.1]; QRO08_03195 (OtsA) [WIY49591.1]
GT28 (1): QRO08_20795 (MurG) [WIY48235.1]
GT30 (1): QRO08_12185 [WIY51285.1]
GT51 (4): QRO08_07700 (PbpC) [WIY50439.1]; QRO08_20700 (MtgA) [WIY48216.1]; QRO08_10355 [WIY50937.1]; QRO08_19920 [WIY48065.1]
GT104 (1): QRO08_16510 (EarP) [WIY47430.1]
GT119 (2): QRO08_20670 (RodA) [WIY48210.1]; QRO08_20800 (FtsW) [WIY48236.1]
GT121 (1): QRO08_23635 [WIY48773.1]
GT139 (1): QRO08_08265 [WIY50547.1]
GTnc (4): QRO08_08275 [WIY50549.1]; QRO08_23640 [WIY48774.1]; QRO08_23620 [WIY48770.1]; QRO08_20095 [WIY48099.1]
PL1 (1): QRO08_07210 [WIY50347.1]
PL3 (1): QRO08_20425 [WIY48163.1]
CE4 (1): QRO08_19330 (PuuE) [WIY47957.1]
CE11 (1): QRO08_20765 (LpxC) [WIY48229.1]
CBM48+GH13 (3): QRO08_08045 (GlgB) [WIY50506.1]; QRO08_12995 (GlgX) [WIY46777.1]; QRO08_13000 (TreZ) [WIY46778.1]
CBM50 (4): QRO08_03410 (LysM) [WIY49632.1]; QRO08_10635 [WIY50987.1]; QRO08_00670 [WIY49125.1]; QRO08_17760 [WIY47661.1]
CBM63+CBM2 (1): QRO08_15130 [WIY47175.1]
CBM108+CBM32 (1): QRO08_11415 [WIY51133.1]